A KEGG organism pathway
Organism: Citrifermentans bemidjiense (Prokaryotes > Bacteria > Thermodesulfobacteriota > Citrifermentans)
Genes are placed on KEGG's reference pathway by orthology. The organism may not use every step.

[Reaction sequence 1 (genes listed for only part of it)]
1. Malonyl-[acyl-carrier protein] => Malonyl-[acp] methyl ester. S-Adenosyl-L-methionine + Malonyl-[acyl-carrier protein] <=> S-Adenosyl-L-homocysteine + Malonyl-[acp] methyl ester (R09543, EC 2.1.1.197). Catalysed by malonyl-CoA O-methyltransferase: bioC (Gbem_0833).
2. Malonyl-[acp] methyl ester => 3-Ketoglutaryl-[acp] methyl ester. Malonyl-[acp] methyl ester + Malonyl-[acyl-carrier protein] <=> 3-Ketoglutaryl-[acp] methyl ester + CO2 + Acyl-carrier protein (R10115, EC 2.3.1.179). Catalysed by 3-oxoacyl-[acyl-carrier-protein] synthase II: fabF-2 (Gbem_3104).
3. 3-Ketoglutaryl-[acp] methyl ester => 3-Hydroxyglutaryl-[acp] methyl ester. 3-Ketoglutaryl-[acp] methyl ester + NADPH + H+ <=> 3-Hydroxyglutaryl-[acp] methyl ester + NADP+ (R10116, EC 1.1.1.100). Catalysed by 3-oxoacyl-[acyl-carrier protein] reductase: fabG-3 (Gbem_1433), fabG-2 (Gbem_3106).
4. 3-Hydroxyglutaryl-[acp] methyl ester => Enoylglutaryl-[acp] methyl ester. 3-Hydroxyglutaryl-[acp] methyl ester <=> Enoylglutaryl-[acp] methyl ester + H2O (R10117, EC 4.2.1.59). Catalysed by 3-hydroxyacyl-[acyl-carrier-protein] dehydratase: fabZ (Gbem_0842).
5. Enoylglutaryl-[acp] methyl ester => Glutaryl-[acp] methyl ester. Enoylglutaryl-[acp] methyl ester + NADPH + H+ <=> Glutaryl-[acp] methyl ester + NADP+ (R10118, EC 1.3.1.10). Catalysed by enoyl-[acyl-carrier protein] reductase I: fabI (Gbem_2814).
6. Glutaryl-[acp] methyl ester => 3-Ketopimeloyl-[acp] methyl ester. Glutaryl-[acp] methyl ester + Malonyl-[acyl-carrier protein] <=> 3-Ketopimeloyl-[acp] methyl ester + CO2 + Acyl-carrier protein (R10119, EC 2.3.1.179). Catalysed by 3-oxoacyl-[acyl-carrier-protein] synthase II: fabF-2.
7. 3-Ketopimeloyl-[acp] methyl ester => 3-Hydroxypimeloyl-[acp] methyl ester. 3-Ketopimeloyl-[acp] methyl ester + NADPH + H+ <=> 3-Hydroxypimeloyl-[acp] methyl ester + NADP+ (R10120, EC 1.1.1.100). Catalysed by 3-oxoacyl-[acyl-carrier protein] reductase: fabG-3, fabG-2.
8. 3-Hydroxypimeloyl-[acp] methyl ester => Enoylpimeloyl-[acp] methyl ester. 3-Hydroxypimeloyl-[acp] methyl ester <=> Enoylpimeloyl-[acp] methyl ester + H2O (R10121, EC 4.2.1.59). Catalysed by 3-hydroxyacyl-[acyl-carrier-protein] dehydratase: fabZ.
9. Enoylpimeloyl-[acp] methyl ester => Pimeloyl-[acyl-carrier protein] methyl ester. Enoylpimeloyl-[acp] methyl ester + NADPH + H+ <=> Pimeloyl-[acyl-carrier protein] methyl ester + NADP+ (R10122, EC 1.3.1.10). Catalysed by enoyl-[acyl-carrier protein] reductase I: fabI.
10. Pimeloyl-[acyl-carrier protein] methyl ester => Pimeloyl-[acyl-carrier protein]. Reaction R09725. No gene is listed for this step.

[Reaction sequence 2 (genes listed for only part of it)]
1. Pimeloyl-[acyl-carrier protein] => 8-Amino-7-oxononanoate. Reaction R10124. No gene is listed for this step.
2. New starting compound: Pimeloyl-CoA => 8-Amino-7-oxononanoate. Reaction R03210. No gene is listed for this step.
3. 8-Amino-7-oxononanoate => 7,8-Diaminononanoate. S-Adenosyl-L-methionine + 8-Amino-7-oxononanoate <=> S-Adenosyl-4-methylthio-2-oxobutanoate + 7,8-Diaminononanoate (R03231, EC 2.6.1.62). Catalysed by adenosylmethionine---8-amino-7-oxononanoate aminotransferase: bioA (Gbem_2051).
4. 7,8-Diaminononanoate => Dethiobiotin. ATP + 7,8-Diaminononanoate + CO2 <=> ADP + Orthophosphate + Dethiobiotin (R03182, EC 6.3.3.3). Catalysed by dethiobiotin synthetase: bioD (Gbem_2052).
5. Dethiobiotin => Biotin. Dethiobiotin + Sulfur donor + 2 S-Adenosyl-L-methionine + 2 e- + 2 H+ <=> Biotin + 2 L-Methionine + 2 5'-Deoxyadenosine (R01078, EC 2.8.1.6). Catalysed by biotin synthase: bioB (Gbem_2053).

[Further reactions]
8-Amino-7-(carboxyamino)nonanoate => Dethiobiotin. 8-Amino-7-(carboxyamino)nonanoate + ATP <=> Dethiobiotin + ADP + Orthophosphate (R12934, EC 6.3.3.3). Catalysed by dethiobiotin synthetase: bioD.
Biotin => Biotinyl-5'-AMP. ATP + Biotin <=> Diphosphate + Biotinyl-5'-AMP (R01074, EC 6.3.4.15). Catalysed by BirA family transcriptional regulator, biotin operon repressor / biotin---[acetyl-CoA-carboxylase] ligase: birA (Gbem_2320).
Biotinyl-5'-AMP => Holo-[carboxylase]. Biotinyl-5'-AMP + Apo-[carboxylase] <=> AMP + Holo-[carboxylase] (R05145, EC 6.3.4.15). Catalysed by BirA family transcriptional regulator, biotin operon repressor / biotin---[acetyl-CoA-carboxylase] ligase: birA.

The pathway described above: Biotin metabolism - Citrifermentans bemidjiense
KEGG pathway gbm00780
Class: Metabolism > Metabolism of cofactors and vitamins
